MapMan bin: Vesicle trafficking > Golgi-ER retrograde trafficking > vesicle tethering > COG tethering complex > component COG2
Species: Helianthus annuus
Database: MapMan bin assignment (PLAZA 5.0)
Identifier: 22.2.3.1.2
Parent bin: Vesicle trafficking > Golgi-ER retrograde trafficking > vesicle tethering > COG tethering complex

Genes assigned to this bin (1):
- HanXRQChr09g0273071
